Threonine biosynthesis in Sulfitobacter indolifex DSM 14862

Genome GCF_022788655.1 (Alphaproteobacteria); 2 of 3 orthologous groups present.

- SrkA, Homoserine kinase (COG2334; EC 2.7.1.39): DSM14862_RS12890 (WP_007117697.1, 370 aa)
- ThrC, Threonine synthase (COG0498; EC 4.2.3.1): DSM14862_RS04100 (WP_007119157.1, 462 aa)
Not found in this genome: ThrB (COG0083)
